Organism: Homo sapiens

Components:
- PDCD6 (Programmed cell death protein 6, UniProt O75340)
- RNF43 (E3 ubiquitin-protein ligase RNF43, UniProt Q68DV7)
- PEF1 (Peflin, UniProt Q9UBV8)

hu.MAP: huMAP3_12051.1
Evidence: machine learning method evidence used in automatic assertion (ECO:0008004)

Complex: Predicted complex PDCD6-PEF1-RNF43
Complex Portal accession: CPX-19388